Clusters of the STRING functional association network
Organism: Coffea canephora
Each line gives the genes, then the name.

A0A068TL14, A0A068TMB9, A0A068TRE3, A0A068TTU1, A0A068TVH7, A0A068TW85, A0A068TXE2, A0A068TXK4, A0A068TXK6, A0A068TY34, A0A068TY73, A0A068TYI6, A0A068TZL4, A0A068U003, A0A068U155, A0A068U266, A0A068U2N0, A0A068U2S0, A0A068U375, A0A068U3C2, A0A068U3D2, A0A068U484, A0A068U5F5, A0A068U6K9, A0A068U7A5, A0A068U8C3, A0A068UCT0, A0A068UEJ0, A0A068UFX5, A0A068UG59, A0A068UGN4, A0A068UH35, A0A068UIX3, A0A068UKX6, A0A068UN80, A0A068UNT1, A0A068UP95, A0A068UPF7, A0A068UPN6, A0A068UQ86, A0A068UQE9, A0A068UR90, A0A068URD4, A0A068UUT1, A0A068UX97, A0A068UY52, A0A068V3B5, A0A068V3X7, A0A068V4R4, A0A068V806, A0A068VDJ3, A0A068VEZ6 -> Homeobox, and Adaxial/abaxial axis specification
A0A068TL14, A0A068TRE3, A0A068TTU1, A0A068TXK4, A0A068TXK6, A0A068TY34, A0A068TY73, A0A068TYI6, A0A068TZL4, A0A068U155, A0A068U266, A0A068U2N0, A0A068U2S0, A0A068U375, A0A068U3C2, A0A068U3D2, A0A068U484, A0A068U5F5, A0A068U6K9, A0A068U7A5, A0A068U8C3, A0A068UCT0, A0A068UEJ0, A0A068UFX5, A0A068UG59, A0A068UGN4, A0A068UH35, A0A068UIX3, A0A068UKX6, A0A068UN80, A0A068UNT1, A0A068UP95, A0A068UPF7, A0A068UPN6, A0A068UQ86, A0A068UQE9, A0A068UR90, A0A068URD4, A0A068UUT1, A0A068UX97, A0A068UY52, A0A068V3B5, A0A068V3X7, A0A068V806, A0A068VDJ3, A0A068VEZ6 -> Homeobox, and Adaxial/abaxial axis specification
A0A068TL14, A0A068TTU1, A0A068TXK4, A0A068TXK6, A0A068TY34, A0A068TY73, A0A068TYI6, A0A068TZL4, A0A068U155, A0A068U266, A0A068U2N0, A0A068U2S0, A0A068U375, A0A068U3C2, A0A068U3D2, A0A068U484, A0A068U6K9, A0A068U8C3, A0A068UCT0, A0A068UEJ0, A0A068UFX5, A0A068UG59, A0A068UGN4, A0A068UH35, A0A068UIX3, A0A068UKX6, A0A068UNT1, A0A068UP95, A0A068UPF7, A0A068UPN6, A0A068UQE9, A0A068URD4, A0A068UUT1, A0A068UX97, A0A068UY52, A0A068V806, A0A068VDJ3, A0A068VEZ6 -> Homeobox KN domain, and Leucine zipper, homeobox-associated
A0A068TL14, A0A068TTU1, A0A068TY34, A0A068TY73, A0A068TYI6, A0A068U375, A0A068U3C2, A0A068U3D2, A0A068U484, A0A068U8C3, A0A068UCT0, A0A068UFX5, A0A068UG59, A0A068UGN4, A0A068UH35, A0A068UIX3, A0A068UKX6, A0A068UP95, A0A068UPN6, A0A068UQE9, A0A068URD4, A0A068UX97, A0A068V806, A0A068VDJ3, A0A068VEZ6 -> Homeobox KN domain, and Leucine zipper, homeobox-associated
A0A068TY34, A0A068TY73, A0A068U375, A0A068U3C2, A0A068U3D2, A0A068U484, A0A068U8C3, A0A068UCT0, A0A068UFX5, A0A068UG59, A0A068UGN4, A0A068UKX6, A0A068UP95, A0A068UPN6, A0A068UQE9, A0A068URD4, A0A068V806, A0A068VDJ3, A0A068VEZ6 -> Homeobox KN domain, and Homeobox associated leucin zipper
A0A068TY34, A0A068U375, A0A068U3C2, A0A068U3D2, A0A068U8C3, A0A068UCT0, A0A068UFX5, A0A068UGN4, A0A068UKX6, A0A068UP95, A0A068UPN6, A0A068URD4, A0A068VEZ6 -> Homeobox associated leucin zipper, and This domain is required for the nuclear localisation of these proteins PUBMED:11352458. All of these proteins are members of the Tale/Knox homeodomain family, a subfamily within homeobox SM00389.
A0A068U375, A0A068U3C2, A0A068U8C3, A0A068UGN4, A0A068UKX6 -> Homeobox associated leucin zipper, and This domain is required for the nuclear localisation of these proteins PUBMED:11352458. All of these proteins are members of the Tale/Knox homeodomain family, a subfamily within homeobox SM00389.
A0A068TNM7, A0A068TSQ5, A0A068TSU5, A0A068TUF0, A0A068TUV8, A0A068TV99, A0A068TWD1, A0A068TWL3, A0A068TWX5, A0A068TYY8, A0A068U0P4, A0A068U4C9, A0A068U538, A0A068U5C5, A0A068U5H9, A0A068U6R6, A0A068U766, A0A068U8P9, A0A068UA85, A0A068UBI3, A0A068UBZ0, A0A068UC66, A0A068UCK0, A0A068UJA4, A0A068UJX5, A0A068UKA5, A0A068UPT1, A0A068UQW3, A0A068UR94, A0A068URY2, A0A068USX0, A0A068UT04, A0A068UUN4, A0A068UWX5, A0A068UZ82, A0A068V0P9, A0A068V226, A0A068V357, A0A068V5D7, A0A068V5I6, A0A068V5I7, A0A068V6M3, A0A068V6N4, A0A068V776, A0A068V8A1, A0A068V8C4, A0A068VAB4, A0A068VCT9, A0A068VG65, A0A068VI98, A0A068VIE8, A0A068VJ81, A0A068VMB3 -> Prp19 complex, and mRNA Splicing - Major Pathway
A0A068U3D2, A0A068UCT0, A0A068UFX5, A0A068UPN6, A0A068VEZ6 -> This domain is required for the nuclear localisation of these proteins PUBMED:11352458. All of these proteins are members of the Tale/Knox homeodomain family, a subfamily within homeobox SM00389., and Homeobox associated leucin zipper
A0A068TY73, A0A068U484, A0A068UG59, A0A068UQE9, A0A068V806, A0A068VDJ3 -> ELK domain, and POX domain
A0A068TNM7, A0A068TSQ5, A0A068TSU5, A0A068TUF0, A0A068TUV8, A0A068TV99, A0A068TWD1, A0A068TWL3, A0A068TWX5, A0A068TYY8, A0A068U0P4, A0A068U4C9, A0A068U538, A0A068U5C5, A0A068U5H9, A0A068U6R6, A0A068U766, A0A068U8P9, A0A068UA85, A0A068UBI3, A0A068UBZ0, A0A068UC66, A0A068UJA4, A0A068UJX5, A0A068UKA5, A0A068UPT1, A0A068UQW3, A0A068UR94, A0A068URY2, A0A068USX0, A0A068UT04, A0A068UUN4, A0A068UWX5, A0A068UZ82, A0A068V0P9, A0A068V226, A0A068V357, A0A068V5D7, A0A068V5I6, A0A068V5I7, A0A068V6M3, A0A068V8A1, A0A068V8C4, A0A068VAB4, A0A068VCT9, A0A068VG65, A0A068VIE8, A0A068VMB3 -> Prp19 complex, and mRNA Splicing - Major Pathway
A0A068TNM7, A0A068TSQ5, A0A068TSU5, A0A068TUF0, A0A068TUV8, A0A068TV99, A0A068TWD1, A0A068TWX5, A0A068U0P4, A0A068U538, A0A068U6R6, A0A068U766, A0A068UA85, A0A068UBZ0, A0A068UJA4, A0A068UJX5, A0A068UR94, A0A068UUN4, A0A068UWX5, A0A068UZ82, A0A068V357, A0A068V5I6, A0A068V8C4, A0A068VAB4, A0A068VCT9 -> Prp19 complex, and mRNA Splicing - Major Pathway
A0A068TZL4, A0A068U2N0, A0A068U2S0, A0A068U6K9, A0A068UEJ0, A0A068UNT1, A0A068UPF7 -> Proximal/distal pattern formation, and HMG-box domain
A0A068TNM7, A0A068TSQ5, A0A068TSU5, A0A068TUV8, A0A068TV99, A0A068TWD1, A0A068TWX5, A0A068U0P4, A0A068U538, A0A068U766, A0A068UA85, A0A068UJX5, A0A068UUN4, A0A068UWX5, A0A068UZ82, A0A068V357, A0A068VAB4 -> Prp19 complex, and G10 protein
A0A068TMB9, A0A068TVH7, A0A068TW85, A0A068TXE2, A0A068U003, A0A068V4R4 -> GATA transcription factor TIFY-like, and Homeobox-leucine zipper protein, class I, plant
A0A068U1T9, A0A068U927, A0A068UP57, A0A068US07, A0A068UU42, A0A068UVB5, A0A068V351, A0A068VDZ7 -> TBC/RABGAPs, and Mon1-Ccz1 complex
A0A068TNM7, A0A068TSU5, A0A068TWD1, A0A068TWX5, A0A068U538, A0A068UWX5, A0A068VAB4 -> Prp19 complex, and AAA domain
A0A068TLZ5, A0A068TNY8, A0A068TRZ2, A0A068TS18, A0A068TSE3, A0A068TSF5, A0A068TSX1, A0A068TT45, A0A068TTL0, A0A068TVM2, A0A068TWJ6, A0A068TX46, A0A068TY87, A0A068U3S4, A0A068U586, A0A068U785, A0A068U910, A0A068UA00, A0A068UA42, A0A068UAA0, A0A068UC07, A0A068UD76, A0A068UE94, A0A068UF22, A0A068UF97, A0A068UHE8, A0A068UI18, A0A068UIF0, A0A068UIY1, A0A068UJX6, A0A068UN03, A0A068UQ06, A0A068UQJ9, A0A068UV01, A0A068UVL4, A0A068UWL0, A0A068UXN4, A0A068UZ26, A0A068V1Z1, A0A068V4K5, A0A068V531, A0A068V7M0, A0A068V8M5, A0A068V977, A0A068VAK9, A0A068VBV1, A0A068VC33, A0A068VD53, A0A068VDD6, A0A068VDX5, A0A068VE48, A0A068VE57, A0A068VF24, A0A068VGD4, A0A068VHS2, A0A068VI88, A0A068VJE6, A0A068VLC0, A0A068VPS4 -> Mixed, incl. GB1/RHD3-type guanine nucleotide-binding (G) domain, and TB2/DP1, HVA22 family
A0A068TLZ5, A0A068TNY8, A0A068TRZ2, A0A068TSE3, A0A068TSF5, A0A068TSX1, A0A068TT45, A0A068TTL0, A0A068TVM2, A0A068TWJ6, A0A068TX46, A0A068TY87, A0A068U3S4, A0A068U586, A0A068U785, A0A068UA00, A0A068UAA0, A0A068UC07, A0A068UD76, A0A068UE94, A0A068UF22, A0A068UF97, A0A068UHE8, A0A068UI18, A0A068UIF0, A0A068UJX6, A0A068UN03, A0A068UQ06, A0A068UQJ9, A0A068UVL4, A0A068UZ26, A0A068V1Z1, A0A068V4K5, A0A068V531, A0A068V7M0, A0A068V977, A0A068VAK9, A0A068VBV1, A0A068VC33, A0A068VD53, A0A068VDD6, A0A068VE48, A0A068VE57, A0A068VGD4, A0A068VHS2, A0A068VI88, A0A068VJE6, A0A068VLC0, A0A068VPS4 -> Mixed, incl. GB1/RHD3-type guanine nucleotide-binding (G) domain, and TB2/DP1, HVA22 family
A0A068TLZ5, A0A068TNY8, A0A068TRZ2, A0A068TSX1, A0A068TT45, A0A068TTL0, A0A068TVM2, A0A068TY87, A0A068U586, A0A068U785, A0A068UAA0, A0A068UC07, A0A068UD76, A0A068UE94, A0A068UF22, A0A068UF97, A0A068UHE8, A0A068UI18, A0A068UIF0, A0A068UJX6, A0A068UN03, A0A068UQ06, A0A068UQJ9, A0A068UVL4, A0A068V1Z1, A0A068V4K5, A0A068V531, A0A068V7M0, A0A068V977, A0A068VAK9, A0A068VC33, A0A068VD53, A0A068VDD6, A0A068VE48, A0A068VE57, A0A068VGD4, A0A068VHS2, A0A068VI88, A0A068VJE6, A0A068VLC0, A0A068VPS4 -> Mixed, incl. GB1/RHD3-type guanine nucleotide-binding (G) domain, and TB2/DP1, HVA22 family
A0A068TLZ5, A0A068TNY8, A0A068TT45, A0A068TTL0, A0A068TVM2, A0A068TY87, A0A068U586, A0A068U785, A0A068UAA0, A0A068UC07, A0A068UE94, A0A068UHE8, A0A068UI18, A0A068UIF0, A0A068UJX6, A0A068UN03, A0A068UQ06, A0A068UQJ9, A0A068UVL4, A0A068V1Z1, A0A068V4K5, A0A068V531, A0A068V7M0, A0A068V977, A0A068VAK9, A0A068VC33, A0A068VD53, A0A068VE57, A0A068VJE6, A0A068VLC0, A0A068VPS4 -> Mixed, incl. TB2/DP1, HVA22 family, and GB1/RHD3-type guanine nucleotide-binding (G) domain
A0A068TLZ5, A0A068TNY8, A0A068TVM2, A0A068TY87, A0A068UAA0, A0A068UHE8, A0A068UIF0, A0A068UJX6, A0A068UN03, A0A068UQ06, A0A068UVL4, A0A068V1Z1, A0A068V531, A0A068V7M0, A0A068V977, A0A068VAK9, A0A068VD53, A0A068VJE6, A0A068VLC0, A0A068VPS4 -> TB2/DP1, HVA22 family, and RHD3/Sey1
A0A068TLZ5, A0A068TNY8, A0A068TY87, A0A068UAA0, A0A068UIF0, A0A068UJX6, A0A068UN03, A0A068UQ06, A0A068UVL4, A0A068V531, A0A068V7M0, A0A068V977, A0A068VAK9, A0A068VD53, A0A068VJE6 -> TB2/DP1, HVA22 family, and RHD3/Sey1
A0A068TLZ5, A0A068TY87, A0A068UAA0, A0A068UIF0, A0A068UJX6, A0A068UN03, A0A068UQ06, A0A068UVL4, A0A068V531, A0A068V7M0 -> TB2/DP1, HVA22 family, and Endoplasmic reticulum tubular network organization
A0A068TLZ5, A0A068TY87, A0A068UIF0, A0A068UN03, A0A068V531 -> TB2/DP1, HVA22 family
A0A068TNY8, A0A068V977, A0A068VAK9, A0A068VD53, A0A068VJE6 -> RHD3/Sey1, and TB2/DP1, HVA22 family
A0A068TT45, A0A068U586, A0A068UC07, A0A068UE94, A0A068UQJ9, A0A068V4K5, A0A068VC33 -> Mixed, incl. Interferon gamma signaling, and Lipid droplet formation
A0A068UD76, A0A068UF22, A0A068VDD6, A0A068VE48, A0A068VGD4 -> Mixed, incl. Mitochondrial fission ELM1, and TB2/DP1, HVA22 family
A0A068TSE3, A0A068TSF5, A0A068TWJ6, A0A068TX46, A0A068U3S4, A0A068UA00, A0A068UZ26, A0A068VBV1 -> Mixed, incl. Serine incorporator (Serinc), and TMEM214, C-terminal, caspase 4 activator
A0A068TS18, A0A068U910, A0A068UA42, A0A068UIY1, A0A068UV01, A0A068UWL0, A0A068UXN4, A0A068V8M5, A0A068VDX5, A0A068VF24 -> Mixed, incl. Reticulon, and Receptor-like cytosolic serine/threonine-protein kinase RBK1/2/STUNTED
A0A068U910, A0A068UWL0, A0A068UXN4, A0A068V8M5, A0A068VF24 -> Mixed, incl. START domain, and Reticulon
A0A068TMV6, A0A068TNV5, A0A068TT90, A0A068TVB9, A0A068TVU5, A0A068TW19, A0A068TW78, A0A068TX07, A0A068U124, A0A068U2F3, A0A068U2U3, A0A068U3R4, A0A068U498, A0A068U6Q5, A0A068U757, A0A068U879, A0A068U8Y7, A0A068UCZ2, A0A068UDF4, A0A068UE48, A0A068UE87, A0A068UG06, A0A068UGW8, A0A068UI69, A0A068UL61, A0A068UNB1, A0A068UNC0, A0A068UPN2, A0A068UQX6, A0A068UR58, A0A068URB2, A0A068UT40, A0A068UTE3, A0A068UVB0, A0A068UWJ8, A0A068UZB4, A0A068UZD9, A0A068UZV9, A0A068V2A9, A0A068V2F4, A0A068V6J3, A0A068VAJ6, A0A068VDG3, A0A068VJN9, A0A068VL64, A0A068VNG7 -> Mixed, incl. PRA1 family protein, and CTLH/CRA C-terminal to LisH motif domain
A0A068TMV6, A0A068TNV5, A0A068TT90, A0A068TVB9, A0A068TW19, A0A068TW78, A0A068TX07, A0A068U2F3, A0A068U2U3, A0A068U3R4, A0A068U498, A0A068U6Q5, A0A068U879, A0A068U8Y7, A0A068UCZ2, A0A068UDF4, A0A068UE87, A0A068UGW8, A0A068UI69, A0A068UL61, A0A068UNB1, A0A068UNC0, A0A068UPN2, A0A068UQX6, A0A068UR58, A0A068URB2, A0A068UTE3, A0A068UVB0, A0A068UWJ8, A0A068UZB4, A0A068UZD9, A0A068UZV9, A0A068V2A9, A0A068V2F4, A0A068V6J3, A0A068VAJ6, A0A068VDG3, A0A068VJN9, A0A068VL64 -> Mixed, incl. CTLH/CRA C-terminal to LisH motif domain, and PRA1 family protein
A0A068TMV6, A0A068TNV5, A0A068TVB9, A0A068TW78, A0A068U2F3, A0A068U2U3, A0A068U498, A0A068U879, A0A068U8Y7, A0A068UCZ2, A0A068UDF4, A0A068UE87, A0A068UGW8, A0A068UQX6, A0A068UTE3, A0A068UVB0, A0A068UWJ8, A0A068UZB4, A0A068UZD9, A0A068V2A9, A0A068VAJ6, A0A068VDG3 -> Mixed, incl. CTLH/CRA C-terminal to LisH motif domain, and Yippee domain
A0A068TMV6, A0A068TVB9, A0A068TW78, A0A068U2F3, A0A068U2U3, A0A068U879, A0A068U8Y7, A0A068UDF4, A0A068UE87, A0A068UGW8, A0A068UQX6, A0A068UTE3, A0A068UVB0, A0A068UWJ8, A0A068V2A9, A0A068VAJ6, A0A068VDG3 -> CTLH/CRA C-terminal to LisH motif domain, and Yippee domain
A0A068TMV6, A0A068TVB9, A0A068TW78, A0A068U2F3, A0A068U2U3, A0A068U879, A0A068UDF4, A0A068UGW8, A0A068UQX6, A0A068UTE3, A0A068VAJ6, A0A068VDG3 -> CTLH/CRA C-terminal to LisH motif domain, and Protein FAR-RED ELONGATED HYPOCOTYL 1
A0A068TVB9, A0A068TW78, A0A068UQX6, A0A068UTE3, A0A068VDG3 -> CRA domain, and Protein FAR-RED ELONGATED HYPOCOTYL 1
A0A068TSQ5, A0A068TV99, A0A068U0P4, A0A068UJX5, A0A068UZ82 -> Prp19 complex
A0A068TT90, A0A068TW19, A0A068TX07, A0A068U3R4, A0A068U6Q5, A0A068UI69, A0A068UL61, A0A068UNB1, A0A068UNC0, A0A068UPN2, A0A068UR58, A0A068URB2, A0A068UZV9, A0A068V2F4, A0A068V6J3, A0A068VJN9, A0A068VL64 -> Mixed, incl. Yip1 domain, and Yif1 family
A0A068TW19, A0A068TX07, A0A068U3R4, A0A068UI69, A0A068UNB1, A0A068UNC0, A0A068UR58, A0A068UZV9, A0A068V6J3, A0A068VJN9 -> Yip1 domain, and Yif1 family
